TNFRSF8: predicted functional interactions
Reactome functional interaction network. Organism: Homo sapiens.

TNFRSF8 has a predicted functional interaction (classifier score) with TRAF5 (0.89).